RNA degradation - Burkholderia lata
KEGG pathway bur03018
Organism: Burkholderia lata (Prokaryotes > Bacteria > Betaproteobacteria > Burkholderia)
The steps and any description are KEGG's general ones. This genome's genes are matched to them by orthology.
Class: Genetic Information Processing > Folding, sorting and degradation

[Genes]
  Bcep18194_A3671: NUDIX hydrolase [K08311; EC 3.6.1.-]
  Bcep18194_A4223: RNAse E [K08300; EC 3.1.26.12]
  Bcep18194_A5413: enolase [K01689; EC 4.2.1.11]
  Bcep18194_A5581: 3' exoribonuclease [K00962; EC 2.7.7.8]
  Bcep18194_A5998: DEAD/DEAH box helicase [K11927; EC 5.6.2.7]
  Bcep18194_A5658: DEAD/DEAH box helicase-like protein [K11927; EC 5.6.2.7]
  Bcep18194_C7264: DEAD/DEAH box helicase [K11927; EC 5.6.2.7]
  Bcep18194_A4688: RNAse R [K12573; EC 3.1.13.1]
  Bcep18194_A3441: ATP-dependent DNA helicase RecQ [K03654; EC 5.6.2.4]
  Bcep18194_A5130: transcription termination factor Rho [K03628]
  Bcep18194_A3839: Heat shock protein Hsp70 [K04043]
  Bcep18194_A3955: Chaperonin Cpn60/TCP-1, groEL protein [K04077; EC 5.6.1.7]
  Bcep18194_B2616: Chaperonin Cpn60/GroEL [K04077; EC 5.6.1.7]
  Bcep18194_A5108: RNA-binding protein Hfq [K03666]
  Bcep18194_A4671: Host factor Hfq [K03666]
  Bcep18194_A4450: Polyphosphate kinase [K00937; EC 2.7.4.1]
  Bcep18194_B1834: protein of unknown function DUF344 [K22468; EC 2.7.4.34]
  Bcep18194_A3845: Poly(A) polymerase, PcnB [K00970; EC 2.7.7.19]
